Nitrate reduction (assimilation) in Filobasidium floriforme

Class: Nitrogen metabolism. Proteins placed by automatic annotation (unreviewed entries).

Member: nitrite reductase [NAD(P)H] (EC 1.7.1.4); nitrite reductase (NADH) (EC 1.7.1.15). Genes: FFLO_05749 (A0A8K0JG94)
  NH4(+) + 3 NAD(+) + 2 H2O = nitrite + 3 NADH + 5 H(+) [RHEA:24628]
  NH4(+) + 3 NADP(+) + 2 H2O = nitrite + 3 NADPH + 5 H(+) [RHEA:24632]
